Organism: Halopseudomonas salegens. Proteins placed by automatic annotation (unreviewed entries).

Sub-pathway: L-histidine from 5-phospho-alpha-D-ribose 1-diphosphate
Step 1 of 9: ATP phosphoribosyltransferase (EC 2.4.2.17). Genes: hisG (SAMN05216210_0545, A0A1H2EBK7)
  1-(5-phospho-beta-D-ribosyl)-ATP + diphosphate = 5-phospho-alpha-D-ribose 1-diphosphate + ATP [RHEA:18473]
Step 2 of 9: phosphoribosyl-ATP diphosphatase (EC 3.6.1.31). Genes: hisE (SAMN05216210_2851, A0A1H2H899)
  1-(5-phospho-beta-D-ribosyl)-ATP + H2O = 1-(5-phospho-beta-D-ribosyl)-5'-AMP + diphosphate + H(+) [RHEA:22828]
Step 3 of 9: phosphoribosyl-AMP cyclohydrolase (EC 3.5.4.19); phosphoribosyl-ATP diphosphatase (EC 3.6.1.31). Genes: hisI (SAMN05216210_2850, A0A1H2H8D0), SAMN05216210_3296 (A0A1H2HTL1)
  1-(5-phospho-beta-D-ribosyl)-5'-AMP + H2O = 1-(5-phospho-beta-D-ribosyl)-5-[(5-phospho-beta-D-ribosylamino)methylideneamino]imidazole-4-carboxamide [RHEA:20049]
  1-(5-phospho-beta-D-ribosyl)-ATP + H2O = 1-(5-phospho-beta-D-ribosyl)-5'-AMP + diphosphate + H(+) [RHEA:22828]
Step 4 of 9: 1-(5-phosphoribosyl)-5-[(5-phosphoribosylamino)methylideneamino]imidazole-4-carboxamide isomerase (EC 5.3.1.16). Genes: hisA (SAMN05216210_0295, A0A1H2E3X1)
  1-(5-phospho-beta-D-ribosyl)-5-[(5-phospho-beta-D-ribosylamino)methylideneamino]imidazole-4-carboxamide = 5-[(5-phospho-1-deoxy-D-ribulos-1-ylimino)methylamino]-1-(5-phospho-beta-D-ribosyl)imidazole-4-carboxamide [RHEA:15469]
Step 5 of 9: imidazole glycerol-phosphate synthase (EC 4.3.2.10). Genes: hisF (SAMN05216210_0294, A0A1H2E3W2)
  5-[(5-phospho-1-deoxy-D-ribulos-1-ylimino)methylamino]-1-(5-phospho-beta-D-ribosyl)imidazole-4-carboxamide + L-glutamine = D-erythro-1-(imidazol-4-yl)glycerol 3-phosphate + 5-amino-1-(5-phospho-beta-D-ribosyl)imidazole-4-carboxamide + L-glutamate + H(+) [RHEA:24793]
Step 5 of 9: imidazole glycerol-phosphate synthase (EC 4.3.2.10); glutaminase (EC 3.5.1.2). Genes: hisH (SAMN05216210_0296, A0A1H2E3R0)
  5-[(5-phospho-1-deoxy-D-ribulos-1-ylimino)methylamino]-1-(5-phospho-beta-D-ribosyl)imidazole-4-carboxamide + L-glutamine = D-erythro-1-(imidazol-4-yl)glycerol 3-phosphate + 5-amino-1-(5-phospho-beta-D-ribosyl)imidazole-4-carboxamide + L-glutamate + H(+) [RHEA:24793]
  L-glutamine + H2O = L-glutamate + NH4(+) [RHEA:15889]
Step 6 of 9: imidazoleglycerol-phosphate dehydratase (EC 4.2.1.19). Genes: hisB (SAMN05216210_0297, A0A1H2E3T4)
  D-erythro-1-(imidazol-4-yl)glycerol 3-phosphate = 3-(imidazol-4-yl)-2-oxopropyl phosphate + H2O [RHEA:11040]
Step 7 of 9: histidinol-phosphate transaminase (EC 2.6.1.9). Genes: hisC (SAMN05216210_2055, A0A1H2G5L6), hisC (SAMN05216210_2486, A0A1H2GR80)
  L-histidinol phosphate + 2-oxoglutarate = 3-(imidazol-4-yl)-2-oxopropyl phosphate + L-glutamate [RHEA:23744]
Step 9 of 9: histidinol dehydrogenase (EC 1.1.1.23). Genes: hisD (SAMN05216210_0546, A0A1H2EBL9)
  L-histidinol + 2 NAD(+) + H2O = L-histidine + 2 NADH + 3 H(+) [RHEA:20641]

Not placed at a step:
Other members. Genes: hisZ (SAMN05216210_2322, A0A1H2GHR3)

Pathway: L-histidine biosynthesis (amino-acid biosynthesis) in Halopseudomonas salegens.
